Alanine and Aspartate Metabolism in Corynebacterium genitalium ATCC 33030
Subsystem of EMBL GEMs Corynebacterium genitalium ATCC 33030, a genome-scale metabolic model of Corynebacterium genitalium ATCC 33030. It holds 6 reactions and 8 genes.
The model file names no subsystems; reactions are grouped by the subsystem or pathway that their identifiers have in BiGG, VMH, KEGG or MetaCyc, so a group may be only a fragment of its pathway.

1. Alanine racemase (ALAR), EC 5.1.1.1
   L-Alanine ⇌ D-Alanine  (cytosol)
   Genes: WP_040423420.1

2. L-asparaginase (ASNN), EC 3.5.1.38
   L-Asparagine + H2O → L-Aspartate + Ammonium  (cytosol)
   Genes: WP_005289603.1

3. Asparagine synthase (glutamine-hydrolysing) (ASNS1), EC 6.3.5.4
   L-Aspartate + ATP + L-Glutamine + H2O → AMP + L-Asparagine + L-Glutamate + H+ + Diphosphate  (cytosol)
   Genes: WP_005289497.1

4. Aspartate transaminase (ASPTA), EC 2.6.1.1
   2-Oxoglutarate + L-Aspartate ⇌ L-Glutamate + Oxaloacetate  (cytosol)
   Genes: WP_005288176.1 or WP_005290150.1 or WP_005290818.1 or WP_040423819.1

5. E L-alanine-alpha-keto acid aminotransferase (ASPTA6), EC 2.6.1.12
   L-Alanine + Oxaloacetate ⇌ L-Aspartate + Pyruvate  (cytosol)
   Genes: WP_040423819.1

6. L-aspartase (ASPT), EC 4.3.1.1
   L-Aspartate → Fumarate + Ammonium  (cytosol)
   Genes: WP_005290137.1